74940 (GEMsforTrophicLevels): Leukotriene metabolism (part 1 of 2)
Organism: Oncorhynchus tshawytscha
170 reactions and 366 genes.

reaction | equation | compartment | EC | gene rule | PMID
HMR_1084: Gamma-Glutamyltransferase | H+ + leukotriene C4 -> 5-L-gamma-glutamyl + LTD4 | extracellular | 2.3.2.2 | LOC112222321 or ENSOTSG00005020816 or ENSOTSG00005020849 or ENSOTSG00005023296 or ggt5a or ENSOTSG00005030779 or ENSOTSG00005030791 or ggt5b or ggt1b or LOC112259327 or LOC112257589 or LOC112219796 | 6122208
HMR_1085: Membrane Dipeptidase | H2O + LTD4 -> glycine + leukotriene E4 | extracellular | 3.4.13.19 | LOC112249126 or ENSOTSG00005023522 or LOC112249612 | 3563417, 6293969
HMR_1088 | CoA + H+ + N-acetyl-LTE4 <-> acetyl-CoA + leukotriene E4 | cytosol | 2.3.1.- | ENSOTSG00005000234 or ENSOTSG00005000349 or ENSOTSG00005000868 or mboat7 or LOC112262268 or ENSOTSG00005001513 or ENSOTSG00005001776 or LOC112216895 or LOC112216898 or zdhhc4 or mboat2b or LOC112234434 or zdhhc22 or ENSOTSG00005006159 or LOC112216182 or ENSOTSG00005007453 or LOC112228890 or ENSOTSG00005008897 or ENSOTSG00005009183 or zdhhc23a or LOC112259741 or LOC112259748 or mboat4 or LOC112220962 or ENSOTSG00005012702 or zdhhc16a or LOC112237258 or LOC112214297 or ENSOTSG00005014864 or LOC112218335 or LOC112252989 or ENSOTSG00005015305 or ENSOTSG00005015598 or ENSOTSG00005015981 or ENSOTSG00005016056 or LOC112215420 or LOC112217463 or LOC112236980 or LOC112220223 or LOC112262023 or LOC112238109 or LOC112224232 or ENSOTSG00005020290 or LOC112215678 or ENSOTSG00005021076 or LOC112250174 or ENSOTSG00005021783 or LOC112256259 or zdhhc15b or ENSOTSG00005022188 or lclat1 or ENSOTSG00005022887 or mboat2a or nat10 or zdhhc13 or ENSOTSG00005023820 or LOC112230749 or ENSOTSG00005023937 or ENSOTSG00005024179 or sh3glb1a or lpgat1 or LOC112257535 or LOC112248976 or zdhhc3a or ENSOTSG00005027279 or LOC112262624 or LOC112252264 or LOC112252771 or LOC112237975 or hhat or LOC112237489 or LOC112249982 or nat9 or pla2g15 or ENSOTSG00005034112 or LOC121846390 or LOC112217610 or zdhhc8b or ENSOTSG00005034922 or LOC112223497 or ENSOTSG00005035195 or zdhhc7 or LOC112221910 or LOC112229585 or ENSOTSG00005036462 or LOC112232719 or ENSOTSG00005036918 or ENSOTSG00005037270 or nat16l or ENSOTSG00005038209 or LOC112231218 or LOC112249992 or LOC112222061 or zdhhc11 or naa20 or LOC112234922 or LOC112219496 or ENSOTSG00005043947 or zdhhc6 or LOC112214559 or LOC112248785 or naa60 or LOC112221671 or LOC112262712 or naa80 or ENSOTSG00005046328 or LOC112221079 or LOC112231234 or ENSOTSG00005047798 or nat8 | 9870464, 9755286, 10833489, 9526099
HMR_1087 | H+ + leukotriene E4 -> 11-trans-LTE4 | cytosol | - | - | -
HMR_1091 | CoA + H+ + N-acetyl-LTE4 <-> acetyl-CoA + leukotriene E4 | nucleus | 2.3.1.- | ENSOTSG00005000234 or ENSOTSG00005000349 or ENSOTSG00005000868 or mboat7 or LOC112262268 or ENSOTSG00005001513 or ENSOTSG00005001776 or LOC112216895 or LOC112216898 or zdhhc4 or mboat2b or LOC112234434 or zdhhc22 or ENSOTSG00005006159 or LOC112216182 or ENSOTSG00005007453 or LOC112228890 or ENSOTSG00005008897 or ENSOTSG00005009183 or zdhhc23a or LOC112259741 or LOC112259748 or mboat4 or LOC112220962 or ENSOTSG00005012702 or zdhhc16a or LOC112237258 or LOC112214297 or ENSOTSG00005014864 or LOC112218335 or LOC112252989 or ENSOTSG00005015305 or ENSOTSG00005015598 or ENSOTSG00005015981 or ENSOTSG00005016056 or LOC112215420 or LOC112217463 or LOC112236980 or LOC112220223 or LOC112262023 or LOC112238109 or LOC112224232 or ENSOTSG00005020290 or LOC112215678 or ENSOTSG00005021076 or LOC112250174 or ENSOTSG00005021783 or LOC112256259 or zdhhc15b or ENSOTSG00005022188 or lclat1 or ENSOTSG00005022887 or mboat2a or nat10 or zdhhc13 or ENSOTSG00005023820 or LOC112230749 or ENSOTSG00005023937 or ENSOTSG00005024179 or sh3glb1a or lpgat1 or LOC112257535 or LOC112248976 or zdhhc3a or ENSOTSG00005027279 or LOC112262624 or LOC112252264 or LOC112252771 or LOC112237975 or hhat or LOC112237489 or LOC112249982 or nat9 or pla2g15 or ENSOTSG00005034112 or LOC121846390 or LOC112217610 or zdhhc8b or ENSOTSG00005034922 or LOC112223497 or ENSOTSG00005035195 or zdhhc7 or LOC112221910 or LOC112229585 or ENSOTSG00005036462 or LOC112232719 or ENSOTSG00005036918 or ENSOTSG00005037270 or nat16l or ENSOTSG00005038209 or LOC112231218 or LOC112249992 or LOC112222061 or zdhhc11 or naa20 or LOC112234922 or LOC112219496 or ENSOTSG00005043947 or zdhhc6 or LOC112214559 or LOC112248785 or naa60 or LOC112221671 or LOC112262712 or naa80 or ENSOTSG00005046328 or LOC112221079 or LOC112231234 or ENSOTSG00005047798 or nat8 | 9870464, 9755286, 10833489, 9526099
HMR_1093 | 5,6-epoxytetraene + H2O + NADP+ <-> H+ + leukotriene A4 + NADPH + O2 | cytosol | 1.13.11.31, 1.13.11.34 | ENSOTSG00005011051 or LOC112253187 or LOC112256283 or alox12 | 10224163, 9870464, 11323741
HMR_1080 | H2O + leukotriene A4 -> leukotriene B4 | cytosol | 3.3.2.6, 3.4.11.6 | LOC112216049 or LOC112216815 | 6490615, 2995393
HMR_1100 | leukotriene B4 + NAD+ -> 12-keto-LTB4 + H+ + NADH | cytosol | 1.1.1.184 | ENSOTSG00005000455 or zgc:113054 or ENSOTSG00005003922 or zgc:65997 or LOC112235592 or zgc:158868 or ENSOTSG00005018068 or ENSOTSG00005018088 or ENSOTSG00005018117 or ENSOTSG00005018364 or ENSOTSG00005018470 or ENSOTSG00005018798 or ENSOTSG00005018922 or ENSOTSG00005019104 or ENSOTSG00005019487 or ENSOTSG00005019589 or ENSOTSG00005019635 or ENSOTSG00005019673 or ENSOTSG00005020042 or ENSOTSG00005020063 or ENSOTSG00005020277 or ENSOTSG00005020707 or ENSOTSG00005020709 or ENSOTSG00005020837 or ENSOTSG00005020888 or ENSOTSG00005020907 or zgc:101858 or ENSOTSG00005020928 or ENSOTSG00005021024 or ENSOTSG00005021043 or ENSOTSG00005021070 or ENSOTSG00005021218 or ENSOTSG00005021255 or si:dkey-12e7.4 or ENSOTSG00005022075 or ENSOTSG00005024451 or ENSOTSG00005024472 or ENSOTSG00005024475 or ENSOTSG00005024483 or ENSOTSG00005024528 or LOC112214630 or ENSOTSG00005026216 or ENSOTSG00005029466 or cbr1 or zgc:110339 or LOC112247371 or ENSOTSG00005047139 or ENSOTSG00005047140 | 9862787, 11368003, 9799565
HMR_1107 | 12-keto-LTB4 + H+ + NADPH + O2 -> 12-oxo-20-hydroxy-LTB4 + H2O + NADP+ | cytosol | 1.14.13.30 | ENSOTSG00005000142 or ENSOTSG00005006187 or ENSOTSG00005006814 or ENSOTSG00005026058 or ENSOTSG00005033113 | 9799565, 9862787, 11368003
HMR_1109 | 12-oxo-20-hydroxy-LTB4 + H+ + NADPH + O2 -> 12-oxo-20-dihydroxy-LTB4 + H2O + NADP+ | cytosol | 1.14.13.30 | ENSOTSG00005000142 or ENSOTSG00005006187 or ENSOTSG00005006814 or ENSOTSG00005026058 or ENSOTSG00005033113 | 9799565, 9862787, 11368003
HMR_1111 | 12-oxo-20-dihydroxy-LTB4 + H+ + NADPH + O2 -> 12-oxo-20-trihydroxy-LTB4 + H2O + NADP+ | cytosol | 1.14.13.30 | ENSOTSG00005000142 or ENSOTSG00005006187 or ENSOTSG00005006814 or ENSOTSG00005026058 or ENSOTSG00005033113 | 9799565, 9862787, 11368003
HMR_1114 | 12-oxo-20-carboxy-LTB4 + H+ + H2O <-> 12-oxo-20-trihydroxy-LTB4 | cytosol | - | - | 9799565, 9862787, 11368003
HMR_1113 | 12,20-dioxo-LTB4 + H2O <-> 12-oxo-20-dihydroxy-LTB4 | cytosol | - | - | 9799565, 9862787, 11368003
HMR_1119 | 12-keto-LTB4 + GSH <-> 12-oxo-c-LTB3 | cytosol | 2.5.1.18 | LOC112254567 or LOC112225920 or ENSOTSG00005002552 or LOC112261768 or ENSOTSG00005006610 or LOC112248322 or ENSOTSG00005007341 or LOC112222411 or LOC112253768 or ENSOTSG00005015816 or LOC112226750 or ENSOTSG00005017033 or ENSOTSG00005017395 or ENSOTSG00005018437 or ENSOTSG00005020191 or ENSOTSG00005020271 or ENSOTSG00005020801 or ENSOTSG00005021103 or ENSOTSG00005021260 or gstr or ENSOTSG00005022907 or LOC112230767 or ENSOTSG00005030323 or ENSOTSG00005033184 or LOC112221077 or ENSOTSG00005046241 or gstt2 or ENSOTSG00005047390 | 8244977
HMR_1123 | 10,11-dihydro-12R-hydroxy-LTC4 + NADP+ <-> 12-oxo-c-LTB3 + H+ + NADPH | cytosol | 1.1.1.184 | ENSOTSG00005000455 or zgc:113054 or ENSOTSG00005003922 or zgc:65997 or LOC112235592 or zgc:158868 or ENSOTSG00005018068 or ENSOTSG00005018088 or ENSOTSG00005018117 or ENSOTSG00005018364 or ENSOTSG00005018470 or ENSOTSG00005018798 or ENSOTSG00005018922 or ENSOTSG00005019104 or ENSOTSG00005019487 or ENSOTSG00005019589 or ENSOTSG00005019635 or ENSOTSG00005019673 or ENSOTSG00005020042 or ENSOTSG00005020063 or ENSOTSG00005020277 or ENSOTSG00005020707 or ENSOTSG00005020709 or ENSOTSG00005020837 or ENSOTSG00005020888 or ENSOTSG00005020907 or zgc:101858 or ENSOTSG00005020928 or ENSOTSG00005021024 or ENSOTSG00005021043 or ENSOTSG00005021070 or ENSOTSG00005021218 or ENSOTSG00005021255 or si:dkey-12e7.4 or ENSOTSG00005022075 or ENSOTSG00005024451 or ENSOTSG00005024472 or ENSOTSG00005024475 or ENSOTSG00005024483 or ENSOTSG00005024528 or LOC112214630 or ENSOTSG00005026216 or ENSOTSG00005029466 or cbr1 or zgc:110339 or LOC112247371 or ENSOTSG00005047139 or ENSOTSG00005047140 | 8244977
HMR_1228 | 12-keto-LTB4 + H+ + NADH -> 10,11-dihydro-12-oxo-LTB4 + NAD+ | cytosol | 1.3.1.- | ENSOTSG00005001618 or LOC112259901 or LOC112214623 or hsd17b12b or LOC112221313 or ENSOTSG00005020117 or LOC112240170 or LOC121838811 or ENSOTSG00005039862 or hsd17b12a | 9862787, 8244977
HMR_1231 | 10,11-dihydro-12-oxo-LTB4 + H+ + NADPH -> 10,11-dihydro-LTB4 + NADP+ | cytosol | 1.1.1.184 | ENSOTSG00005000455 or zgc:113054 or ENSOTSG00005003922 or zgc:65997 or LOC112235592 or zgc:158868 or ENSOTSG00005018068 or ENSOTSG00005018088 or ENSOTSG00005018117 or ENSOTSG00005018364 or ENSOTSG00005018470 or ENSOTSG00005018798 or ENSOTSG00005018922 or ENSOTSG00005019104 or ENSOTSG00005019487 or ENSOTSG00005019589 or ENSOTSG00005019635 or ENSOTSG00005019673 or ENSOTSG00005020042 or ENSOTSG00005020063 or ENSOTSG00005020277 or ENSOTSG00005020707 or ENSOTSG00005020709 or ENSOTSG00005020837 or ENSOTSG00005020888 or ENSOTSG00005020907 or zgc:101858 or ENSOTSG00005020928 or ENSOTSG00005021024 or ENSOTSG00005021043 or ENSOTSG00005021070 or ENSOTSG00005021218 or ENSOTSG00005021255 or si:dkey-12e7.4 or ENSOTSG00005022075 or ENSOTSG00005024451 or ENSOTSG00005024472 or ENSOTSG00005024475 or ENSOTSG00005024483 or ENSOTSG00005024528 or LOC112214630 or ENSOTSG00005026216 or ENSOTSG00005029466 or cbr1 or zgc:110339 or LOC112247371 or ENSOTSG00005047139 or ENSOTSG00005047140 | 9862787, 8244977
HMR_1234 | 10,11-dihydro-LTB4 + H+ + NADPH + O2 -> 20-OH-10,11-dihydro-LTB4 + H2O + NADP+ | cytosol | 1.14.13.30 | ENSOTSG00005000142 or ENSOTSG00005006187 or ENSOTSG00005006814 or ENSOTSG00005026058 or ENSOTSG00005033113 | 9862787, 8244977
HMR_1236 | 20-OH-10,11-dihydro-LTB4 + H+ + NADPH + O2 -> 10,11-dihydro-20-dihydroxy-LTB4 + H2O + NADP+ | cytosol | 1.14.13.30 | ENSOTSG00005000142 or ENSOTSG00005006187 or ENSOTSG00005006814 or ENSOTSG00005026058 or ENSOTSG00005033113 | 9862787, 8244977
HMR_1238 | 10,11-dihydro-20-dihydroxy-LTB4 + H+ + NADPH + O2 -> 10,11-dihydro-20-trihydroxy-LTB4 + H2O + NADP+ | cytosol | 1.14.13.30 | ENSOTSG00005000142 or ENSOTSG00005006187 or ENSOTSG00005006814 or ENSOTSG00005026058 or ENSOTSG00005033113 | 9862787, 8244977
HMR_1241 | 10,11-dihydro-20-trihydroxy-LTB4 <-> 20-COOH-10,11-dihydro-LTB4 + H+ + H2O | cytosol | - | - | -
HMR_1244 | 20-COOH-10,11-dihydro-LTB4 + NADP+ -> 20-COOH-LTB4 + H+ + NADPH | cytosol | 1.1.1.184 | ENSOTSG00005000455 or zgc:113054 or ENSOTSG00005003922 or zgc:65997 or LOC112235592 or zgc:158868 or ENSOTSG00005018068 or ENSOTSG00005018088 or ENSOTSG00005018117 or ENSOTSG00005018364 or ENSOTSG00005018470 or ENSOTSG00005018798 or ENSOTSG00005018922 or ENSOTSG00005019104 or ENSOTSG00005019487 or ENSOTSG00005019589 or ENSOTSG00005019635 or ENSOTSG00005019673 or ENSOTSG00005020042 or ENSOTSG00005020063 or ENSOTSG00005020277 or ENSOTSG00005020707 or ENSOTSG00005020709 or ENSOTSG00005020837 or ENSOTSG00005020888 or ENSOTSG00005020907 or zgc:101858 or ENSOTSG00005020928 or ENSOTSG00005021024 or ENSOTSG00005021043 or ENSOTSG00005021070 or ENSOTSG00005021218 or ENSOTSG00005021255 or si:dkey-12e7.4 or ENSOTSG00005022075 or ENSOTSG00005024451 or ENSOTSG00005024472 or ENSOTSG00005024475 or ENSOTSG00005024483 or ENSOTSG00005024528 or LOC112214630 or ENSOTSG00005026216 or ENSOTSG00005029466 or cbr1 or zgc:110339 or LOC112247371 or ENSOTSG00005047139 or ENSOTSG00005047140 | 9862787, 8847485
HMR_1132 | 20-COOH-LTB4 + 2 H+ + NADH <-> 20-oxo-LTB4 + H2O + NAD+ | cytosol | 1.2.1.3 | ENSOTSG00005018406 or aldh3a2b or ENSOTSG00005018883 or aldh9a1a.1 or ENSOTSG00005020216 or ENSOTSG00005020254 or ENSOTSG00005020757 or ENSOTSG00005020926 or LOC112227395 or LOC112240293 or LOC112247463 or ENSOTSG00005032898 or aldh9a1b or ENSOTSG00005039202 or LOC112245903 or aldh7a1 or LOC112239159 | 9799565, 9862787, 11368003
HMR_1129: Alcohol Dehydrogenase | 20-OH-LTB4 + NAD+ <-> 20-oxo-LTB4 + H+ + NADH | cytosol | 1.1.1.1 | adhfe1 or LOC112261663 or ENSOTSG00005020900 or ENSOTSG00005021220 | 9862787, 11368003, 9799565
HMR_1248 | 20-COOH-LTB4 + ATP + CoA <-> 20-CoA-20-oxo-LTB4 + AMP + PPi | cytosol | 6.2.1.3 | LOC112241811 or ENSOTSG00005007564 or acsl1a or LOC112236577 or ENSOTSG00005018862 or ENSOTSG00005019040 or ENSOTSG00005019098 or ENSOTSG00005020114 or ENSOTSG00005020279 or ENSOTSG00005021189 or ENSOTSG00005022124 or ENSOTSG00005024466 or LOC121847157 or ENSOTSG00005037275 or LOC112260413 or ENSOTSG00005042805 or LOC112227002 or acsl5 or ENSOTSG00005044263 or acsbg2 or LOC112257740 | 9784915
HMR_1263 | 10,11-dihydro-LTB4-CoA + AMP + PPi <-> 10,11-dihydro-LTB4 + ATP + CoA | cytosol | 6.2.1.3 | LOC112241811 or ENSOTSG00005007564 or acsl1a or LOC112236577 or ENSOTSG00005018862 or ENSOTSG00005019040 or ENSOTSG00005019098 or ENSOTSG00005020114 or ENSOTSG00005020279 or ENSOTSG00005021189 or ENSOTSG00005022124 or ENSOTSG00005024466 or LOC121847157 or ENSOTSG00005037275 or LOC112260413 or ENSOTSG00005042805 or LOC112227002 or acsl5 or ENSOTSG00005044263 or acsbg2 or LOC112257740 | 9784915
HMR_1285 | 10,11-dihydro-12-epi-LTB4 <-> 10,11-dihydro-LTB4 | cytosol | - | - | 9862787, 8244977
HMR_1280: Carbonyl Reductase (NADPH) | 10,11-dihydro-12-epi-LTB4 + NADP+ <-> 10,11-dihydro-12-oxo-LTB4 + H+ + NADPH | cytosol | 1.1.1.184 | ENSOTSG00005000455 or zgc:113054 or ENSOTSG00005003922 or zgc:65997 or LOC112235592 or zgc:158868 or ENSOTSG00005018068 or ENSOTSG00005018088 or ENSOTSG00005018117 or ENSOTSG00005018364 or ENSOTSG00005018470 or ENSOTSG00005018798 or ENSOTSG00005018922 or ENSOTSG00005019104 or ENSOTSG00005019487 or ENSOTSG00005019589 or ENSOTSG00005019635 or ENSOTSG00005019673 or ENSOTSG00005020042 or ENSOTSG00005020063 or ENSOTSG00005020277 or ENSOTSG00005020707 or ENSOTSG00005020709 or ENSOTSG00005020837 or ENSOTSG00005020888 or ENSOTSG00005020907 or zgc:101858 or ENSOTSG00005020928 or ENSOTSG00005021024 or ENSOTSG00005021043 or ENSOTSG00005021070 or ENSOTSG00005021218 or ENSOTSG00005021255 or si:dkey-12e7.4 or ENSOTSG00005022075 or ENSOTSG00005024451 or ENSOTSG00005024472 or ENSOTSG00005024475 or ENSOTSG00005024483 or ENSOTSG00005024528 or LOC112214630 or ENSOTSG00005026216 or ENSOTSG00005029466 or cbr1 or zgc:110339 or LOC112247371 or ENSOTSG00005047139 or ENSOTSG00005047140 | -
HMR_1126: Leukotriene-B4 20-Monooxygenase | H+ + leukotriene B4 + NADPH + O2 -> 20-OH-LTB4 + H2O + NADP+ | cytosol | 1.14.13.30 | ENSOTSG00005000142 or ENSOTSG00005006187 or ENSOTSG00005006814 or ENSOTSG00005026058 or ENSOTSG00005033113 | -
HMR_1137 | 20-OH-LTB4 + H+ + NADPH + O2 -> 20-dihydroxy-LTB4 + H2O + NADP+ | cytosol | 1.14.13.30 | ENSOTSG00005000142 or ENSOTSG00005006187 or ENSOTSG00005006814 or ENSOTSG00005026058 or ENSOTSG00005033113 | 9799565, 9862787, 11368003
HMR_1139 | 20-dihydroxy-LTB4 + H+ + NADPH + O2 -> 20-trihydroxy-LTB4 + H2O + NADP+ | cytosol | 1.14.13.30 | ENSOTSG00005000142 or ENSOTSG00005006187 or ENSOTSG00005006814 or ENSOTSG00005026058 or ENSOTSG00005033113 | 9799565, 9862787, 11368003
HMR_1081: Leukotriene-C4 Synthase | GSH + leukotriene A4 -> leukotriene C4 | cytosol | 4.4.1.20 | ltc4s | 8052639, 7937884
HMR_4796 | H2O + leukotriene C4 -> glutamate + LTD4 | cytosol | 2.3.2.2 | LOC112222321 or ENSOTSG00005020816 or ENSOTSG00005020849 or ENSOTSG00005023296 or ggt5a or ENSOTSG00005030779 or ENSOTSG00005030791 or ggt5b or ggt1b or LOC112259327 or LOC112257589 or LOC112219796 | 1968061
HMR_1092 | H2O + leukotriene A4 -> 12-epi-LTB4 | cytosol | - | - | -
HMR_1096 | H+ + leukotriene A4 + NADPH + O2 -> 5,6-epoxytetraene + H2O + NADP+ | nucleus | 1.13.11.31, 1.13.11.34 | ENSOTSG00005011051 or LOC112253187 or LOC112256283 or alox12 | 10224163, 9870464, 11323741
HMR_1098 | 13,14-dihydro-15-oxo-lipoxin A4 + NADP+ <-> 15-oxo-lipoxin A4 + H+ + NADPH | cytosol | 1.1.1.- | ENSOTSG00005000244 or ENSOTSG00005000455 or rdh14b or zgc:113054 or ENSOTSG00005002507 or ENSOTSG00005003199 or rdh14a or ENSOTSG00005003922 or ENSOTSG00005004505 or zgc:65997 or LOC112223708 or ENSOTSG00005008027 or ENSOTSG00005008258 or ENSOTSG00005012442 or LOC112235592 or sdr42e1 or ENSOTSG00005014884 or zgc:158868 or ENSOTSG00005015889 or ENSOTSG00005016051 or rdh10a or ENSOTSG00005018068 or ENSOTSG00005018088 or ENSOTSG00005018117 or ENSOTSG00005018364 or ENSOTSG00005018404 or ENSOTSG00005018470 or ENSOTSG00005018546 or ENSOTSG00005018798 or ENSOTSG00005018922 or ENSOTSG00005019104 or ENSOTSG00005019487 or ENSOTSG00005019589 or ENSOTSG00005019635 or LOC112261663 or ENSOTSG00005019673 or ENSOTSG00005019674 or ENSOTSG00005020042 or ENSOTSG00005020063 or ENSOTSG00005020277 or LOC112226905 or ENSOTSG00005020707 or ENSOTSG00005020709 or ENSOTSG00005020837 or ENSOTSG00005020888 or ENSOTSG00005020900 or ENSOTSG00005020907 or zgc:101858 or ENSOTSG00005020928 or ENSOTSG00005021043 or ENSOTSG00005021070 or ENSOTSG00005021218 or ENSOTSG00005021220 or ENSOTSG00005021249 or ENSOTSG00005021255 or ENSOTSG00005022075 or LOC112234086 or hsd17b8 or sdr16c5b or ENSOTSG00005023447 or zgc:101765 or ENSOTSG00005024451 or ENSOTSG00005024472 or ENSOTSG00005024475 or ENSOTSG00005024483 or ENSOTSG00005024528 or LOC112214630 or LOC112248973 or ENSOTSG00005027095 or LOC112250860 or ENSOTSG00005029466 or LOC112227030 or LOC112248991 or mdh1b or hsd3b7 or LOC112227208 or ENSOTSG00005037521 or LOC112220715 or ENSOTSG00005039993 or ENSOTSG00005041053 or zgc:56622 or akr1a1a or ENSOTSG00005044700 or bdh2 or ENSOTSG00005044811 or ENSOTSG00005045453 or htatip2 or ENSOTSG00005046430 or ENSOTSG00005046542 or ENSOTSG00005047139 or ENSOTSG00005047140 | 10837478
HMR_1097 | 15-oxo-lipoxin A4 + H+ + NADH <-> lipoxin A4 + NAD+ | cytosol | 1.1.1.141 | ENSOTSG00005007795 or LOC112261313 | -
HMR_1099 | 13,14-dihydro-15-oxo-lipoxin A4 + H+ + NADPH <-> 13,14-dihydro-lipoxin A4 + NADP+ | cytosol | 1.1.1.141 | ENSOTSG00005007795 or LOC112261313 | -
HMR_1101 | leukotriene B4 + NAD+ -> 12-keto-LTB4 + H+ + NADH | mitochondria | 1.1.1.184 | ENSOTSG00005000455 or zgc:113054 or ENSOTSG00005003922 or zgc:65997 or LOC112235592 or zgc:158868 or ENSOTSG00005018068 or ENSOTSG00005018088 or ENSOTSG00005018117 or ENSOTSG00005018364 or ENSOTSG00005018470 or ENSOTSG00005018798 or ENSOTSG00005018922 or ENSOTSG00005019104 or ENSOTSG00005019487 or ENSOTSG00005019589 or ENSOTSG00005019635 or ENSOTSG00005019673 or ENSOTSG00005020042 or ENSOTSG00005020063 or ENSOTSG00005020277 or ENSOTSG00005020707 or ENSOTSG00005020709 or ENSOTSG00005020837 or ENSOTSG00005020888 or ENSOTSG00005020907 or zgc:101858 or ENSOTSG00005020928 or ENSOTSG00005021024 or ENSOTSG00005021043 or ENSOTSG00005021070 or ENSOTSG00005021218 or ENSOTSG00005021255 or si:dkey-12e7.4 or ENSOTSG00005022075 or ENSOTSG00005024451 or ENSOTSG00005024472 or ENSOTSG00005024475 or ENSOTSG00005024483 or ENSOTSG00005024528 or LOC112214630 or ENSOTSG00005026216 or ENSOTSG00005029466 or cbr1 or zgc:110339 or LOC112247371 or ENSOTSG00005047139 or ENSOTSG00005047140 | 9862787, 11368003, 9799565
HMR_1120 | 12-keto-LTB4 + GSH <-> 12-oxo-c-LTB3 | mitochondria | 2.5.1.18 | LOC112254567 or LOC112225920 or ENSOTSG00005002552 or LOC112261768 or ENSOTSG00005006610 or LOC112248322 or ENSOTSG00005007341 or LOC112222411 or LOC112253768 or ENSOTSG00005015816 or LOC112226750 or ENSOTSG00005017033 or ENSOTSG00005017395 or ENSOTSG00005018437 or ENSOTSG00005020191 or ENSOTSG00005020271 or ENSOTSG00005020801 or ENSOTSG00005021103 or ENSOTSG00005021260 or gstr or ENSOTSG00005022907 or LOC112230767 or ENSOTSG00005030323 or ENSOTSG00005033184 or LOC112221077 or ENSOTSG00005046241 or gstt2 or ENSOTSG00005047390 | 8244977
HMR_1124 | 10,11-dihydro-12R-hydroxy-LTC4 + NADP+ <-> 12-oxo-c-LTB3 + H+ + NADPH | mitochondria | 1.1.1.184 | ENSOTSG00005000455 or zgc:113054 or ENSOTSG00005003922 or zgc:65997 or LOC112235592 or zgc:158868 or ENSOTSG00005018068 or ENSOTSG00005018088 or ENSOTSG00005018117 or ENSOTSG00005018364 or ENSOTSG00005018470 or ENSOTSG00005018798 or ENSOTSG00005018922 or ENSOTSG00005019104 or ENSOTSG00005019487 or ENSOTSG00005019589 or ENSOTSG00005019635 or ENSOTSG00005019673 or ENSOTSG00005020042 or ENSOTSG00005020063 or ENSOTSG00005020277 or ENSOTSG00005020707 or ENSOTSG00005020709 or ENSOTSG00005020837 or ENSOTSG00005020888 or ENSOTSG00005020907 or zgc:101858 or ENSOTSG00005020928 or ENSOTSG00005021024 or ENSOTSG00005021043 or ENSOTSG00005021070 or ENSOTSG00005021218 or ENSOTSG00005021255 or si:dkey-12e7.4 or ENSOTSG00005022075 or ENSOTSG00005024451 or ENSOTSG00005024472 or ENSOTSG00005024475 or ENSOTSG00005024483 or ENSOTSG00005024528 or LOC112214630 or ENSOTSG00005026216 or ENSOTSG00005029466 or cbr1 or zgc:110339 or LOC112247371 or ENSOTSG00005047139 or ENSOTSG00005047140 | 8244977
HMR_1229 | 12-keto-LTB4 + H+ + NADH -> 10,11-dihydro-12-oxo-LTB4 + NAD+ | mitochondria | 1.3.1.- | ENSOTSG00005001618 or LOC112259901 or LOC112214623 or hsd17b12b or LOC112221313 or ENSOTSG00005020117 or LOC112240170 or LOC121838811 or ENSOTSG00005039862 or hsd17b12a | 9862787, 8244977
HMR_1232 | 10,11-dihydro-12-oxo-LTB4 + H+ + NADPH -> 10,11-dihydro-LTB4 + NADP+ | mitochondria | 1.1.1.184 | ENSOTSG00005000455 or zgc:113054 or ENSOTSG00005003922 or zgc:65997 or LOC112235592 or zgc:158868 or ENSOTSG00005018068 or ENSOTSG00005018088 or ENSOTSG00005018117 or ENSOTSG00005018364 or ENSOTSG00005018470 or ENSOTSG00005018798 or ENSOTSG00005018922 or ENSOTSG00005019104 or ENSOTSG00005019487 or ENSOTSG00005019589 or ENSOTSG00005019635 or ENSOTSG00005019673 or ENSOTSG00005020042 or ENSOTSG00005020063 or ENSOTSG00005020277 or ENSOTSG00005020707 or ENSOTSG00005020709 or ENSOTSG00005020837 or ENSOTSG00005020888 or ENSOTSG00005020907 or zgc:101858 or ENSOTSG00005020928 or ENSOTSG00005021024 or ENSOTSG00005021043 or ENSOTSG00005021070 or ENSOTSG00005021218 or ENSOTSG00005021255 or si:dkey-12e7.4 or ENSOTSG00005022075 or ENSOTSG00005024451 or ENSOTSG00005024472 or ENSOTSG00005024475 or ENSOTSG00005024483 or ENSOTSG00005024528 or LOC112214630 or ENSOTSG00005026216 or ENSOTSG00005029466 or cbr1 or zgc:110339 or LOC112247371 or ENSOTSG00005047139 or ENSOTSG00005047140 | 9862787, 8244977
HMR_1264 | 10,11-dihydro-LTB4-CoA + AMP + PPi <-> 10,11-dihydro-LTB4 + ATP + CoA | mitochondria | 6.2.1.3 | LOC112241811 or ENSOTSG00005007564 or acsl1a or LOC112236577 or ENSOTSG00005018862 or ENSOTSG00005019040 or ENSOTSG00005019098 or ENSOTSG00005020114 or ENSOTSG00005020279 or ENSOTSG00005021189 or ENSOTSG00005022124 or ENSOTSG00005024466 or LOC121847157 or ENSOTSG00005037275 or LOC112260413 or ENSOTSG00005042805 or LOC112227002 or acsl5 or ENSOTSG00005044263 or acsbg2 or LOC112257740 | 9784915
HMR_1281 | 10,11-dihydro-12-epi-LTB4 + NADP+ <-> 10,11-dihydro-12-oxo-LTB4 + H+ + NADPH | mitochondria | 1.1.1.184 | ENSOTSG00005000455 or zgc:113054 or ENSOTSG00005003922 or zgc:65997 or LOC112235592 or zgc:158868 or ENSOTSG00005018068 or ENSOTSG00005018088 or ENSOTSG00005018117 or ENSOTSG00005018364 or ENSOTSG00005018470 or ENSOTSG00005018798 or ENSOTSG00005018922 or ENSOTSG00005019104 or ENSOTSG00005019487 or ENSOTSG00005019589 or ENSOTSG00005019635 or ENSOTSG00005019673 or ENSOTSG00005020042 or ENSOTSG00005020063 or ENSOTSG00005020277 or ENSOTSG00005020707 or ENSOTSG00005020709 or ENSOTSG00005020837 or ENSOTSG00005020888 or ENSOTSG00005020907 or zgc:101858 or ENSOTSG00005020928 or ENSOTSG00005021024 or ENSOTSG00005021043 or ENSOTSG00005021070 or ENSOTSG00005021218 or ENSOTSG00005021255 or si:dkey-12e7.4 or ENSOTSG00005022075 or ENSOTSG00005024451 or ENSOTSG00005024472 or ENSOTSG00005024475 or ENSOTSG00005024483 or ENSOTSG00005024528 or LOC112214630 or ENSOTSG00005026216 or ENSOTSG00005029466 or cbr1 or zgc:110339 or LOC112247371 or ENSOTSG00005047139 or ENSOTSG00005047140 | -
HMR_1102: Carbonyl Reductase (NADPH) | leukotriene B4 + NADP+ -> 12-keto-LTB4 + H+ + NADPH | mitochondria | 1.1.1.184 | ENSOTSG00005000455 or zgc:113054 or ENSOTSG00005003922 or zgc:65997 or LOC112235592 or zgc:158868 or ENSOTSG00005018068 or ENSOTSG00005018088 or ENSOTSG00005018117 or ENSOTSG00005018364 or ENSOTSG00005018470 or ENSOTSG00005018798 or ENSOTSG00005018922 or ENSOTSG00005019104 or ENSOTSG00005019487 or ENSOTSG00005019589 or ENSOTSG00005019635 or ENSOTSG00005019673 or ENSOTSG00005020042 or ENSOTSG00005020063 or ENSOTSG00005020277 or ENSOTSG00005020707 or ENSOTSG00005020709 or ENSOTSG00005020837 or ENSOTSG00005020888 or ENSOTSG00005020907 or zgc:101858 or ENSOTSG00005020928 or ENSOTSG00005021024 or ENSOTSG00005021043 or ENSOTSG00005021070 or ENSOTSG00005021218 or ENSOTSG00005021255 or si:dkey-12e7.4 or ENSOTSG00005022075 or ENSOTSG00005024451 or ENSOTSG00005024472 or ENSOTSG00005024475 or ENSOTSG00005024483 or ENSOTSG00005024528 or LOC112214630 or ENSOTSG00005026216 or ENSOTSG00005029466 or cbr1 or zgc:110339 or LOC112247371 or ENSOTSG00005047139 or ENSOTSG00005047140 | 7929234, 1326548
HMR_1103 | leukotriene B4 + NAD+ -> 12-keto-LTB4 + H+ + NADH | endoplasmic reticulum | 1.1.1.184 | ENSOTSG00005000455 or zgc:113054 or ENSOTSG00005003922 or zgc:65997 or LOC112235592 or zgc:158868 or ENSOTSG00005018068 or ENSOTSG00005018088 or ENSOTSG00005018117 or ENSOTSG00005018364 or ENSOTSG00005018470 or ENSOTSG00005018798 or ENSOTSG00005018922 or ENSOTSG00005019104 or ENSOTSG00005019487 or ENSOTSG00005019589 or ENSOTSG00005019635 or ENSOTSG00005019673 or ENSOTSG00005020042 or ENSOTSG00005020063 or ENSOTSG00005020277 or ENSOTSG00005020707 or ENSOTSG00005020709 or ENSOTSG00005020837 or ENSOTSG00005020888 or ENSOTSG00005020907 or zgc:101858 or ENSOTSG00005020928 or ENSOTSG00005021024 or ENSOTSG00005021043 or ENSOTSG00005021070 or ENSOTSG00005021218 or ENSOTSG00005021255 or si:dkey-12e7.4 or ENSOTSG00005022075 or ENSOTSG00005024451 or ENSOTSG00005024472 or ENSOTSG00005024475 or ENSOTSG00005024483 or ENSOTSG00005024528 or LOC112214630 or ENSOTSG00005026216 or ENSOTSG00005029466 or cbr1 or zgc:110339 or LOC112247371 or ENSOTSG00005047139 or ENSOTSG00005047140 | 9862787, 11368003, 9799565
HMR_1108 | 12-keto-LTB4 + H+ + NADPH + O2 -> 12-oxo-20-hydroxy-LTB4 + H2O + NADP+ | endoplasmic reticulum | 1.14.13.30 | ENSOTSG00005000142 or ENSOTSG00005006187 or ENSOTSG00005006814 or ENSOTSG00005026058 or ENSOTSG00005033113 | 9799565, 9862787, 11368003
HMR_1110 | 12-oxo-20-hydroxy-LTB4 + H+ + NADPH + O2 -> 12-oxo-20-dihydroxy-LTB4 + H2O + NADP+ | endoplasmic reticulum | 1.14.13.30 | ENSOTSG00005000142 or ENSOTSG00005006187 or ENSOTSG00005006814 or ENSOTSG00005026058 or ENSOTSG00005033113 | 9799565, 9862787, 11368003
HMR_1112 | 12-oxo-20-dihydroxy-LTB4 + H+ + NADPH + O2 -> 12-oxo-20-trihydroxy-LTB4 + H2O + NADP+ | endoplasmic reticulum | 1.14.13.30 | ENSOTSG00005000142 or ENSOTSG00005006187 or ENSOTSG00005006814 or ENSOTSG00005026058 or ENSOTSG00005033113 | 9799565, 9862787, 11368003
HMR_1115 | 12-oxo-20-carboxy-LTB4 + H+ + H2O <-> 12-oxo-20-trihydroxy-LTB4 | endoplasmic reticulum | - | - | 9799565, 9862787, 11368003
HMR_1121 | 12-keto-LTB4 + GSH <-> 12-oxo-c-LTB3 | endoplasmic reticulum | 2.5.1.18 | LOC112254567 or LOC112225920 or ENSOTSG00005002552 or LOC112261768 or ENSOTSG00005006610 or LOC112248322 or ENSOTSG00005007341 or LOC112222411 or LOC112253768 or ENSOTSG00005015816 or LOC112226750 or ENSOTSG00005017033 or ENSOTSG00005017395 or ENSOTSG00005018437 or ENSOTSG00005020191 or ENSOTSG00005020271 or ENSOTSG00005020801 or ENSOTSG00005021103 or ENSOTSG00005021260 or gstr or ENSOTSG00005022907 or LOC112230767 or ENSOTSG00005030323 or ENSOTSG00005033184 or LOC112221077 or ENSOTSG00005046241 or gstt2 or ENSOTSG00005047390 | 8244977
HMR_1105 | leukotriene B4 + NADP+ -> 12-keto-LTB4 + H+ + NADPH | peroxisome | 1.1.1.184 | ENSOTSG00005000455 or zgc:113054 or ENSOTSG00005003922 or zgc:65997 or LOC112235592 or zgc:158868 or ENSOTSG00005018068 or ENSOTSG00005018088 or ENSOTSG00005018117 or ENSOTSG00005018364 or ENSOTSG00005018470 or ENSOTSG00005018798 or ENSOTSG00005018922 or ENSOTSG00005019104 or ENSOTSG00005019487 or ENSOTSG00005019589 or ENSOTSG00005019635 or ENSOTSG00005019673 or ENSOTSG00005020042 or ENSOTSG00005020063 or ENSOTSG00005020277 or ENSOTSG00005020707 or ENSOTSG00005020709 or ENSOTSG00005020837 or ENSOTSG00005020888 or ENSOTSG00005020907 or zgc:101858 or ENSOTSG00005020928 or ENSOTSG00005021024 or ENSOTSG00005021043 or ENSOTSG00005021070 or ENSOTSG00005021218 or ENSOTSG00005021255 or si:dkey-12e7.4 or ENSOTSG00005022075 or ENSOTSG00005024451 or ENSOTSG00005024472 or ENSOTSG00005024475 or ENSOTSG00005024483 or ENSOTSG00005024528 or LOC112214630 or ENSOTSG00005026216 or ENSOTSG00005029466 or cbr1 or zgc:110339 or LOC112247371 or ENSOTSG00005047139 or ENSOTSG00005047140 | 7929234, 1326548
HMR_1122 | 12-keto-LTB4 + GSH <-> 12-oxo-c-LTB3 | peroxisome | 2.5.1.18 | LOC112254567 or LOC112225920 or ENSOTSG00005002552 or LOC112261768 or ENSOTSG00005006610 or LOC112248322 or ENSOTSG00005007341 or LOC112222411 or LOC112253768 or ENSOTSG00005015816 or LOC112226750 or ENSOTSG00005017033 or ENSOTSG00005017395 or ENSOTSG00005018437 or ENSOTSG00005020191 or ENSOTSG00005020271 or ENSOTSG00005020801 or ENSOTSG00005021103 or ENSOTSG00005021260 or gstr or ENSOTSG00005022907 or LOC112230767 or ENSOTSG00005030323 or ENSOTSG00005033184 or LOC112221077 or ENSOTSG00005046241 or gstt2 or ENSOTSG00005047390 | 8244977
HMR_1125 | 10,11-dihydro-12R-hydroxy-LTC4 + NADP+ <-> 12-oxo-c-LTB3 + H+ + NADPH | peroxisome | 1.1.1.184 | ENSOTSG00005000455 or zgc:113054 or ENSOTSG00005003922 or zgc:65997 or LOC112235592 or zgc:158868 or ENSOTSG00005018068 or ENSOTSG00005018088 or ENSOTSG00005018117 or ENSOTSG00005018364 or ENSOTSG00005018470 or ENSOTSG00005018798 or ENSOTSG00005018922 or ENSOTSG00005019104 or ENSOTSG00005019487 or ENSOTSG00005019589 or ENSOTSG00005019635 or ENSOTSG00005019673 or ENSOTSG00005020042 or ENSOTSG00005020063 or ENSOTSG00005020277 or ENSOTSG00005020707 or ENSOTSG00005020709 or ENSOTSG00005020837 or ENSOTSG00005020888 or ENSOTSG00005020907 or zgc:101858 or ENSOTSG00005020928 or ENSOTSG00005021024 or ENSOTSG00005021043 or ENSOTSG00005021070 or ENSOTSG00005021218 or ENSOTSG00005021255 or si:dkey-12e7.4 or ENSOTSG00005022075 or ENSOTSG00005024451 or ENSOTSG00005024472 or ENSOTSG00005024475 or ENSOTSG00005024483 or ENSOTSG00005024528 or LOC112214630 or ENSOTSG00005026216 or ENSOTSG00005029466 or cbr1 or zgc:110339 or LOC112247371 or ENSOTSG00005047139 or ENSOTSG00005047140 | 8244977
HMR_1230 | 12-keto-LTB4 + H+ + NADH -> 10,11-dihydro-12-oxo-LTB4 + NAD+ | peroxisome | 1.3.1.- | ENSOTSG00005001618 or LOC112259901 or LOC112214623 or hsd17b12b or LOC112221313 or ENSOTSG00005020117 or LOC112240170 or LOC121838811 or ENSOTSG00005039862 or hsd17b12a | 9862787, 8244977
HMR_1233 | 10,11-dihydro-12-oxo-LTB4 + H+ + NADPH -> 10,11-dihydro-LTB4 + NADP+ | peroxisome | 1.1.1.184 | ENSOTSG00005000455 or zgc:113054 or ENSOTSG00005003922 or zgc:65997 or LOC112235592 or zgc:158868 or ENSOTSG00005018068 or ENSOTSG00005018088 or ENSOTSG00005018117 or ENSOTSG00005018364 or ENSOTSG00005018470 or ENSOTSG00005018798 or ENSOTSG00005018922 or ENSOTSG00005019104 or ENSOTSG00005019487 or ENSOTSG00005019589 or ENSOTSG00005019635 or ENSOTSG00005019673 or ENSOTSG00005020042 or ENSOTSG00005020063 or ENSOTSG00005020277 or ENSOTSG00005020707 or ENSOTSG00005020709 or ENSOTSG00005020837 or ENSOTSG00005020888 or ENSOTSG00005020907 or zgc:101858 or ENSOTSG00005020928 or ENSOTSG00005021024 or ENSOTSG00005021043 or ENSOTSG00005021070 or ENSOTSG00005021218 or ENSOTSG00005021255 or si:dkey-12e7.4 or ENSOTSG00005022075 or ENSOTSG00005024451 or ENSOTSG00005024472 or ENSOTSG00005024475 or ENSOTSG00005024483 or ENSOTSG00005024528 or LOC112214630 or ENSOTSG00005026216 or ENSOTSG00005029466 or cbr1 or zgc:110339 or LOC112247371 or ENSOTSG00005047139 or ENSOTSG00005047140 | 9862787, 8244977
HMR_1266 | 10,11-dihydro-LTB4-CoA + AMP + PPi <-> 10,11-dihydro-LTB4 + ATP + CoA | peroxisome | 6.2.1.3 | LOC112241811 or ENSOTSG00005007564 or acsl1a or LOC112236577 or ENSOTSG00005018862 or ENSOTSG00005019040 or ENSOTSG00005019098 or ENSOTSG00005020114 or ENSOTSG00005020279 or ENSOTSG00005021189 or ENSOTSG00005022124 or ENSOTSG00005024466 or LOC121847157 or ENSOTSG00005037275 or LOC112260413 or ENSOTSG00005042805 or LOC112227002 or acsl5 or ENSOTSG00005044263 or acsbg2 or LOC112257740 | 9784915
HMR_1282 | 10,11-dihydro-12-epi-LTB4 + NADP+ <-> 10,11-dihydro-12-oxo-LTB4 + H+ + NADPH | peroxisome | 1.1.1.184 | ENSOTSG00005000455 or zgc:113054 or ENSOTSG00005003922 or zgc:65997 or LOC112235592 or zgc:158868 or ENSOTSG00005018068 or ENSOTSG00005018088 or ENSOTSG00005018117 or ENSOTSG00005018364 or ENSOTSG00005018470 or ENSOTSG00005018798 or ENSOTSG00005018922 or ENSOTSG00005019104 or ENSOTSG00005019487 or ENSOTSG00005019589 or ENSOTSG00005019635 or ENSOTSG00005019673 or ENSOTSG00005020042 or ENSOTSG00005020063 or ENSOTSG00005020277 or ENSOTSG00005020707 or ENSOTSG00005020709 or ENSOTSG00005020837 or ENSOTSG00005020888 or ENSOTSG00005020907 or zgc:101858 or ENSOTSG00005020928 or ENSOTSG00005021024 or ENSOTSG00005021043 or ENSOTSG00005021070 or ENSOTSG00005021218 or ENSOTSG00005021255 or si:dkey-12e7.4 or ENSOTSG00005022075 or ENSOTSG00005024451 or ENSOTSG00005024472 or ENSOTSG00005024475 or ENSOTSG00005024483 or ENSOTSG00005024528 or LOC112214630 or ENSOTSG00005026216 or ENSOTSG00005029466 or cbr1 or zgc:110339 or LOC112247371 or ENSOTSG00005047139 or ENSOTSG00005047140 | -
HMR_1106 | leukotriene B4 + NAD+ -> 12-keto-LTB4 + H+ + NADH | peroxisome | 1.1.1.184 | ENSOTSG00005000455 or zgc:113054 or ENSOTSG00005003922 or zgc:65997 or LOC112235592 or zgc:158868 or ENSOTSG00005018068 or ENSOTSG00005018088 or ENSOTSG00005018117 or ENSOTSG00005018364 or ENSOTSG00005018470 or ENSOTSG00005018798 or ENSOTSG00005018922 or ENSOTSG00005019104 or ENSOTSG00005019487 or ENSOTSG00005019589 or ENSOTSG00005019635 or ENSOTSG00005019673 or ENSOTSG00005020042 or ENSOTSG00005020063 or ENSOTSG00005020277 or ENSOTSG00005020707 or ENSOTSG00005020709 or ENSOTSG00005020837 or ENSOTSG00005020888 or ENSOTSG00005020907 or zgc:101858 or ENSOTSG00005020928 or ENSOTSG00005021024 or ENSOTSG00005021043 or ENSOTSG00005021070 or ENSOTSG00005021218 or ENSOTSG00005021255 or si:dkey-12e7.4 or ENSOTSG00005022075 or ENSOTSG00005024451 or ENSOTSG00005024472 or ENSOTSG00005024475 or ENSOTSG00005024483 or ENSOTSG00005024528 or LOC112214630 or ENSOTSG00005026216 or ENSOTSG00005029466 or cbr1 or zgc:110339 or LOC112247371 or ENSOTSG00005047139 or ENSOTSG00005047140 | 9862787, 11368003, 9799565
HMR_1116 | 12-oxo-10,11-dihydro-20-COOH-LTB4 + NADP+ <-> 12-oxo-20-carboxy-LTB4 + H+ + NADPH | cytosol | 1.1.1.184 | ENSOTSG00005000455 or zgc:113054 or ENSOTSG00005003922 or zgc:65997 or LOC112235592 or zgc:158868 or ENSOTSG00005018068 or ENSOTSG00005018088 or ENSOTSG00005018117 or ENSOTSG00005018364 or ENSOTSG00005018470 or ENSOTSG00005018798 or ENSOTSG00005018922 or ENSOTSG00005019104 or ENSOTSG00005019487 or ENSOTSG00005019589 or ENSOTSG00005019635 or ENSOTSG00005019673 or ENSOTSG00005020042 or ENSOTSG00005020063 or ENSOTSG00005020277 or ENSOTSG00005020707 or ENSOTSG00005020709 or ENSOTSG00005020837 or ENSOTSG00005020888 or ENSOTSG00005020907 or zgc:101858 or ENSOTSG00005020928 or ENSOTSG00005021024 or ENSOTSG00005021043 or ENSOTSG00005021070 or ENSOTSG00005021218 or ENSOTSG00005021255 or si:dkey-12e7.4 or ENSOTSG00005022075 or ENSOTSG00005024451 or ENSOTSG00005024472 or ENSOTSG00005024475 or ENSOTSG00005024483 or ENSOTSG00005024528 or LOC112214630 or ENSOTSG00005026216 or ENSOTSG00005029466 or cbr1 or zgc:110339 or LOC112247371 or ENSOTSG00005047139 or ENSOTSG00005047140 | 8244977, 9862787
HMR_1117 | 12-oxo-10,11-dihydro-20-COOH-LTB4 + NADP+ <-> 12-oxo-20-carboxy-LTB4 + H+ + NADPH | endoplasmic reticulum | 1.1.1.184 | ENSOTSG00005000455 or zgc:113054 or ENSOTSG00005003922 or zgc:65997 or LOC112235592 or zgc:158868 or ENSOTSG00005018068 or ENSOTSG00005018088 or ENSOTSG00005018117 or ENSOTSG00005018364 or ENSOTSG00005018470 or ENSOTSG00005018798 or ENSOTSG00005018922 or ENSOTSG00005019104 or ENSOTSG00005019487 or ENSOTSG00005019589 or ENSOTSG00005019635 or ENSOTSG00005019673 or ENSOTSG00005020042 or ENSOTSG00005020063 or ENSOTSG00005020277 or ENSOTSG00005020707 or ENSOTSG00005020709 or ENSOTSG00005020837 or ENSOTSG00005020888 or ENSOTSG00005020907 or zgc:101858 or ENSOTSG00005020928 or ENSOTSG00005021024 or ENSOTSG00005021043 or ENSOTSG00005021070 or ENSOTSG00005021218 or ENSOTSG00005021255 or si:dkey-12e7.4 or ENSOTSG00005022075 or ENSOTSG00005024451 or ENSOTSG00005024472 or ENSOTSG00005024475 or ENSOTSG00005024483 or ENSOTSG00005024528 or LOC112214630 or ENSOTSG00005026216 or ENSOTSG00005029466 or cbr1 or zgc:110339 or LOC112247371 or ENSOTSG00005047139 or ENSOTSG00005047140 | 8244977, 9862787
HMR_1127: Leukotriene-B4 20-Monooxygenase | H+ + leukotriene B4 + NADPH + O2 -> 20-OH-LTB4 + H2O + NADP+ | mitochondria | 1.14.13.30 | ENSOTSG00005000142 or ENSOTSG00005006187 or ENSOTSG00005006814 or ENSOTSG00005026058 or ENSOTSG00005033113 | -
HMR_1130 | 20-OH-LTB4 + NAD+ <-> 20-oxo-LTB4 + H+ + NADH | mitochondria | 1.1.1.1 | adhfe1 or LOC112261663 or ENSOTSG00005020900 or ENSOTSG00005021220 | 9862787, 11368003, 9799565
HMR_1133 | 20-COOH-LTB4 + 2 H+ + NADH <-> 20-oxo-LTB4 + H2O + NAD+ | mitochondria | 1.2.1.3 | ENSOTSG00005018406 or aldh3a2b or ENSOTSG00005018883 or aldh9a1a.1 or ENSOTSG00005020216 or ENSOTSG00005020254 or ENSOTSG00005020757 or ENSOTSG00005020926 or LOC112227395 or LOC112240293 or LOC112247463 or ENSOTSG00005032898 or aldh9a1b or ENSOTSG00005039202 or LOC112245903 or aldh7a1 or LOC112239159 | 9799565, 9862787, 11368003